N(7)-methylguanine-tRNA biosynthesis in Haploplasma axanthum

Class: tRNA modification. Proteins placed by automatic annotation (unreviewed entries).

Member: tRNA (guanine(46)-N(7))-methyltransferase (EC 2.1.1.33). Genes: trmB (NCTC10138_01142, A0A449BEM5)
  guanosine(46) in tRNA + S-adenosyl-L-methionine = N(7)-methylguanosine(46) in tRNA + S-adenosyl-L-homocysteine [RHEA:42708]
